Organism: Cardamine hirsuta
Source: MapMan bin assignment (PLAZA 5.0)

Genes assigned to this bin (1):
- CARHR259350

MapMan bin: External stimuli response > symbiont > symbiosis signalling pathway > NSP1-NSP2 nodulation initiation complex > component NSP2
Identifier: 26.10.1.6.2
Parent bin: External stimuli response > symbiont > symbiosis signalling pathway > NSP1-NSP2 nodulation initiation complex
